Organism: Lacipirellula parvula. Proteins placed by automatic annotation (unreviewed entries).

Sub-pathway: (S)-malate from fumarate
Step 1 of 1: fumarate hydratase (EC 4.2.1.2). Genes: fumC (PLANPX_0284, A0A5K7X4D5), fumC (PLANPX_2434, A0A5K7XA98)
  (S)-malate = fumarate + H2O [RHEA:12460]

Sub-pathway: isocitrate from oxaloacetate
Step 1 of 2: citrate synthase (unknown stereospecificity) (EC 2.3.3.16); citrate (Si)-synthase (EC 2.3.3.1). Genes: PLANPX_0561 (A0A5K7XCX1)
  oxaloacetate + acetyl-CoA + H2O = citrate + CoA + H(+) [RHEA:16845]
Step 1 of 2: citrate synthase (unknown stereospecificity) (EC 2.3.3.16); citrate (Si)-synthase (EC 2.3.3.1); 2-methylcitrate synthase (EC 2.3.3.5). Genes: PLANPX_5542 (A0A5K7XGF7)
  oxaloacetate + acetyl-CoA + H2O = citrate + CoA + H(+) [RHEA:16845]
  propanoyl-CoA + oxaloacetate + H2O = (2S,3S)-2-methylcitrate + CoA + H(+) [RHEA:23780]
Step 2 of 2: aconitate hydratase (EC 4.2.1.3); 2-methylisocitrate dehydratase (EC 4.2.1.99). Genes: PLANPX_4495 (A0A5K7XKP3)
  citrate = D-threo-isocitrate [RHEA:10336]
  (2S,3R)-3-hydroxybutane-1,2,3-tricarboxylate = 2-methyl-cis-aconitate + H2O [RHEA:17941]

Sub-pathway: succinate from succinyl-CoA (ligase route)
Step 1 of 1: succinate--CoA ligase (ADP-forming) (EC 6.2.1.5); succinate--CoA ligase (GDP-forming) (EC 6.2.1.4). Genes: sucC (PLANPX_2630, A0A5K7X912), sucD (PLANPX_2631, A0A5K7XJG5)
  succinate + ATP + CoA = succinyl-CoA + ADP + phosphate [RHEA:17661]
  GTP + succinate + CoA = succinyl-CoA + GDP + phosphate [RHEA:22120]

Pathway: tricarboxylic acid cycle (carbohydrate metabolism) in Lacipirellula parvula.
